Bacillus pacificus MP6

Carbohydrate-active enzymes of this genome, by CAZy family (locus or protein name [GenBank protein]).
Taxonomy ID: 2026187
Lineage: cellular organisms; Bacteria; Bacillati; Bacillota; Bacilli; Caryophanales; Bacillaceae; Bacillus; Bacillus cereus group
Glycoside Hydrolases (GH) in 27 proteins; GlycosylTransferases (GT) in 45 proteins; Carbohydrate Esterases (CE) in 12 proteins; Auxiliary Activitys (AA) in 3 proteins; Carbohydrate-Binding Modules (CBM) in 13 proteins

GH1
  MON12_24960 [UTG88193.1]
GH4
  MON12_05240 (CelF) [UTG89302.1]
GH8
  MON12_17280 [UTG86756.1]
GH13
  MON12_01690 [UTG88689.1]
  MON12_11130 (MalL) [UTG90380.1]
  MON12_00545 (TreC) [UTG88483.1]
  MON12_24010 [UTG88009.1]
GH18
  MON12_12610 [UTG90665.1]
GH18+CBM2
  MON12_01605 [UTG88673.1]
GH23
  MON12_26460 [UTG91067.1]
  MON12_21600 [UTG87553.1]
GH25
  MON12_16625 [UTG86634.1]
  MON12_12790 [UTG90700.1]
GH32
  MON12_27295 [UTG90981.1]
GH73
  MON12_21080 [UTG87451.1]
GH78
  MON12_19300 [UTG87115.1]
GH113
  MON12_14670 [UTG86270.1]
GH126
  MON12_05165 [UTG89287.1]
GH170
  MON12_25590 [UTG88313.1]
  MON12_25765 [UTG88346.1]
  MON12_25735 [UTG88340.1]
GHnc
  MON12_20245 [UTG87293.1]
  MON12_04040 [UTG89070.1]
GT1
  MON12_17485 [UTG86793.1]
  MON12_19730 [UTG87194.1]
  MON12_15255 [UTG86375.1]
  MON12_16760 [UTG86661.1]
GT2
  MON12_19100 [UTG87079.1]
  MON12_14025 [UTG86150.1]
  MON12_26260 [UTG91029.1]
  MON12_21490 (fragment) [UTG87532.1]
  MON12_04145 [UTG89091.1]
  MON12_04935 [UTG89243.1]
  MON12_23750 [UTG87957.1]
  MON12_23770 [UTG87961.1]
  MON12_05085 [UTG89272.1]
  MON12_04130 [UTG89088.1]
  MON12_04940 [UTG89244.1]
GT2+GT2
  MON12_15645 [UTG86450.1]
  MON12_15640 [UTG86449.1]
  MON12_15670 [UTG86453.1]
  MON12_20390 [UTG87319.1]
  MON12_15650 [UTG90839.1]
  MON12_01290 [UTG88612.1]
  MON12_01305 [UTG90763.1]
GT4
  MON12_07325 [UTG89663.1]
  MON12_22180 (BshA) [UTG87663.1]
  MON12_04020 (PelF) [UTG89066.1]
  MON12_04930 (fragment) [UTG89242.1]
  MON12_04175 [UTG89097.1]
  MON12_04915 [UTG89239.1]
GT4+GT2
  MON12_02210 [UTG88781.1]
GT5
  MON12_06760 (GlgA) [UTG89557.1]
GT26
  MON12_16385 [UTG86587.1]
  MON12_04945 [UTG89245.1]
  MON12_04180 [UTG89098.1]
GT28
  MON12_09905 (MurG) [UTG90154.1]
  MON12_11655 (MurG) [UTG90481.1]
  MON12_01275 [UTG88609.1]
GT35
  MON12_06765 (GlgP) [UTG89558.1]
GT51
  MON12_18765 [UTG87023.1]
  MON12_22580 [UTG87737.1]
  MON12_00980 [UTG88569.1]
  MON12_24425 [UTG88090.1]
  MON12_04400 [UTG89141.1]
  MON12_22110 [UTG87649.1]
GT102
  MON12_19095 [UTG87078.1]
CE4
  MON12_13125 (PdaB) [UTG85984.1]
  MON12_20230 [UTG87291.1]
  MON12_20930 [UTG87422.1]
  MON12_20285 [UTG87301.1]
  MON12_16040 [UTG86522.1]
  MON12_02940 (PdaB) [UTG88886.1]
  MON12_12195 [UTG90587.1]
  MON12_05265 [UTG89307.1]
  MON12_01400 (PdaA) [UTG88633.1]
CE9
  MON12_21020 (NagA) [UTG87440.1]
  MON12_10915 (NagA) [UTG90822.1]
CE14
  MON12_22185 (Bshb1) [UTG87664.1]
AA10
  MON12_16590 [UTG86627.1]
  MON12_27050 [UTG90939.1]
AA10+CBM5
  MON12_16765 [UTG86662.1]
CBM34+GH13
  MON12_11135 [UTG90381.1]
CBM41+CBM48+GH13
  MON12_17065 (PulA) [UTG86720.1]
CBM48+GH13
  MON12_06745 (GlgB) [UTG89554.1]
CBM50
  MON12_08985 (ExsA) [UTG89980.1]
  MON12_22425 [UTG87708.1]
  MON12_08825 (SpoviD) [UTG89948.1]
  MON12_22460 [UTG87714.1]
CBM50+CBM50
  MON12_12405 [UTG90629.1]
CBM68+CBM48+GH13
  MON12_07640 (PulA) [UTG89724.1]